Multi-process regulation > UPR (Unfolded Protein Response) signalling > IRE1-bZIP60 pathway > transcription factor (bZIP60)
Salvia bowleyana, MapMan bin assignment (PLAZA 5.0)

Identifier: 27.11.1.2
Parent bin: Multi-process regulation > UPR (Unfolded Protein Response) signalling > IRE1-bZIP60 pathway

Genes assigned to this bin (1):
- SalBow6G6430
